L-phenylalanine degradation in Haloflavibacter putidus

Class: Amino-acid degradation. Proteins placed by automatic annotation (unreviewed entries).

Other members. Genes: fahA (FKR84_05295, A0A507ZRZ9)
